Polypeptide chain elongation in Staphylococcus saccharolyticus

Class: Protein biosynthesis. Proteins placed by automatic annotation (unreviewed entries).

Other members. Genes: efp (NCTC11807_01497, A0A380H3B8)
